Acute myeloid leukemia
Organism: Equus caballus. WikiPathways WP5293.
This pathway was inferred from Homo sapiens pathway WP5293.gpml (WP5293_r20261112151544) with a 96.0% conversion rate.
Classified as: myeloid cell; acute myeloid leukemia pathway; bone marrow cancer; bone cancer pathway

Acute Myeloid Leukemia is a cancer of the myeloid cell line of blood cells of the bone marrow. Rapid growth of cancer cells leads to the accumulation of neoplastic blasts in the node marrow, and interferes with the production of normal blood cells.

AML develops as the consequence of a series of genetic changes. Two major types of changes have been described as crucial for leukemic transformation:
1. Disordered cell growth and up-regulation of cell survival genes. The most common of these activating events are in the RTK Flt3, in N-Ras and K-Ras, in Kit, and sometimes in other RTKs. 
2. Alterations in transcription factors regulating hematopoietic differentiation. Transcription factor fusion proteins such as AML-ETO, PML-RARalpha or PLZF-RARalpha block myeloid cell differentiation by repressing target genes. Sometimes the transcription factors themselves are mutated. 

This description was adapted from KEGG (https://www.kegg.jp/pathway/map=map05221), Wikipedia (https://en.wikipedia.org/wiki/Acute_myeloid_leukemia) and Wolters Kluwer Up to Date (https://www.uptodate.com/contents/acute-myeloid-leukemia-molecular-genetics). Protein phosphorylation sites were added based on information from PhosphoSitePlus (R), www.phosphosite.org

Interactions:
- (Midostaurin, Gilteritinib, Sunitinib, Lestaurtinib, Crenolanib, Sorafenib, Ponatinib, Quizartinib, Ibrutinib, Fostamatinib, Entospletinib) -| (KIT, FLT3) (PMID 31336846)
- (KIT, FLT3) -> GRB2
- (KIT, FLT3) -> PIK3CA:PIK3CB:PIK3CD:PIK3R1:PIK3R2:PIK3R3 complex
- (KIT, FLT3) -> (STAT3, STAT5A, STAT5B)
- GRB2 -> (SOS1, SOS2)
- (SOS1, SOS2) -> (HRAS, KRAS, NRAS)
- (HRAS, KRAS, NRAS) -> (ARAF, RAF1 {P at Ser338, P at Thr491}, BRAF {P at Ser151})
- (ARAF, RAF1 {P at Ser338, P at Thr491}, BRAF {P at Ser151}) -> (MAP2K1 {P at Ser222, P at Ser218}, MAP2K2 {P at Ser222, P at Ser226})
- (MAP2K1 {P at Ser222, P at Ser218}, MAP2K2 {P at Ser222, P at Ser226}) -> (MAPK1 {P at Thr185, P at Tyr187}, MAPK3 {P at Tyr204, P at Thr202})
- (MAPK1 {P at Thr185, P at Tyr187}, MAPK3 {P at Tyr204, P at Thr202}) drives transcription or translation of Proliferative genes [nucleus]
- PIK3CA:PIK3CB:PIK3CD:PIK3R1:PIK3R2:PIK3R3 complex -> PIP3
- PIP3 -> (AKT3 {P at Thr305}, AKT2 {P at Thr309}, AKT1 {P at Thr308, P at Thr450, P at Ser473})
- (AKT3 {P at Thr305}, AKT2 {P at Thr309}, AKT1 {P at Thr308, P at Thr450, P at Ser473}) -> MTOR {P at Ser2448, P at Ser1415}
- (AKT3 {P at Thr305}, AKT2 {P at Thr309}, AKT1 {P at Thr308, P at Thr450, P at Ser473}) -> BAD {P at Ser99, P at Ser134}
- (AKT3 {P at Thr305}, AKT2 {P at Thr309}, AKT1 {P at Thr308, P at Thr450, P at Ser473}) -> CHUK {P at Ser176}:IKBKB {P at Ser177, P at Ser181}:IKBKG complex
- MTOR {P at Ser2448, P at Ser1415} -> (RPS6KB2, RPS6KB1 {P at Thr412, P at Thr444, P at Ser447})
- MTOR {P at Ser2448, P at Ser1415} -> EIF4EBP1 {P at Thr46, P at Thr70, P at Thr37}
- (RPS6KB2, RPS6KB1 {P at Thr412, P at Thr444, P at Ser447}) -> Protein synthesis (dashed line)
- EIF4EBP1 {P at Thr46, P at Thr70, P at Thr37} -> Protein synthesis (dashed line)
- BAD {P at Ser99, P at Ser134} -> Cell survival [nucleus] (dashed line)
- CHUK {P at Ser176}:IKBKB {P at Ser177, P at Ser181}:IKBKG complex -> NFKB1:RELA {P at Ser536} complex
- NFKB1:RELA {P at Ser536} complex drives transcription or translation of Anti-apoptotic genes [nucleus]
- (STAT3, STAT5A, STAT5B) drives transcription or translation of (PIM1, PIM2)
- (PIM1, PIM2) -> Anti-apoptosis [nucleus] (dashed line)
- (Dasatinib, Radotinib) -| KIT (PMID 29127384)
- FLT3 -| CEBPA [nucleus] (dashed line)
- FLT3 -| SPI1 [nucleus] (dashed line)
- CEBPA [nucleus] drives transcription or translation of PER2 [nucleus]
- PER2 [nucleus] -> Block of differentiation [nucleus] (dashed line)
- SPI1 [nucleus] drives transcription or translation of (CD14, FCGR1A (LOC111773646), ITGAM)
- (CD14, FCGR1A (LOC111773646), ITGAM) -> Block of differentiation [nucleus] (dashed line)
- GLI1 -> PIK3CA:PIK3CB:PIK3CD:PIK3R1:PIK3R2:PIK3R3 complex (PMID 33658491)
- FLT3 [ER] -> STAT5A (PMID 19854140)
- (LEF1, TCF7, TCF7L2, TCF7L1) drives transcription or translation of (CCND1, MYC, PPARD)
- (CCND1, MYC, PPARD) -> Proliferation [nucleus] (dashed line)
- (Tamibarotene, Arsenic trioxide, Retinoic acid) -> PML-RARalpha (PML, RARA) (PMID 15160934)
- PML-RARalpha (PML, RARA) drives transcription or translation of JUP (PMID 15024077)
- PML-RARalpha (PML, RARA) drives transcription or translation of (BCL2A1, CEBPE)
- PML-RARalpha (PML, RARA) -> (CCNA2, CCNA1) (PMID 11090075)
- JUP drives transcription or translation of (CCND1, MYC, PPARD)
- (BCL2A1, CEBPE) -> Block of differentiation [nucleus] (dashed line)
- (CCNA2, CCNA1) -> Proliferation [nucleus] (dashed line)
- PLZF-RARalpha (RARA, ZBTB16) drives transcription or translation of JUP (PMID 15024077)
- PLZF-RARalpha (RARA, ZBTB16) -| DUSP6 [nucleus] (PMID 19855079)
- PLZF-RARalpha (RARA, ZBTB16) -> MYC [nucleus]
- PLZF-RARalpha (RARA, ZBTB16) -> (CCNA2, CCNA1) (PMID 11090075)
- DUSP6 [nucleus] -> Block of differentiation [nucleus] (dashed line)
- DUSP6 [nucleus] -> Proliferation [nucleus] (dashed line)
- MYC [nucleus] -> Block of differentiation [nucleus] (dashed line)
- MYC [nucleus] -> Proliferation [nucleus] (dashed line)
- AML-ETO (RUNX1T1, RUNX1) drives transcription or translation of JUP (PMID 15024077)
- AML-ETO (RUNX1T1, RUNX1) -| CEBPA [nucleus]
- AML-ETO (RUNX1T1, RUNX1) -| SPI1 [nucleus] (PMID 12393465)
- Retinoic acid [nucleus] -> SPI1 [nucleus] (PMID 16352814)
- RUNX1 [nucleus] drives transcription or translation of (CSF1R, CSF2, MPO, IL3)
- (CSF1R, CSF2, MPO, IL3) -> Block of differentiation [nucleus] (dashed line)
- CEBPA [nucleus] drives transcription or translation of CEBPA target genes [nucleus]
- CEBPA target genes [nucleus] -> Block of differentiation [nucleus] (dashed line)
- SPI1 [nucleus] drives transcription or translation of CSF1R [nucleus]
- CSF1R [nucleus] -> Block of differentiation [nucleus] (dashed line)

Genes and proteins (67): AKT3, AKT2, KIT, FLT3, GRB2, SOS1, RUNX1, SOS2, GLI1, PIM1, HRAS, KRAS, NRAS, ARAF, RAF1, BRAF, STAT3, STAT5A, STAT5B, PIK3CA, PIK3CB, PIK3CD, PIK3R1, PIK3R2, PIK3R3, AKT1, CHUK, IKBKB, IKBKG, BAD, MTOR, NFKB1, RELA, MAP2K1, MAPK1, MAPK3, MAP2K2, EIF4EBP1, RPS6KB2, RPS6KB1, PIM2, BCL2A1, CEBPE, SPI1, RUNX1T1, PML, RARA, ZBTB16, CEBPA, JUP, CCND1, MYC, PPARD, DUSP6, CCNA2, CCNA1, LEF1, TCF7, TCF7L2, TCF7L1, CD14, LOC111773646, ITGAM, CSF1R, PER2, CSF2, MPO

Metabolites: Dasatinib, Tamibarotene, Midostaurin, Retinoic acid, Arsenic trioxide, PIP3, Radotinib, Gilteritinib, Sunitinib, Lestaurtinib, Crenolanib, Sorafenib, Ponatinib, Quizartinib, Ibrutinib, Fostamatinib, Entospletinib

Diagram labels: M1, M2, M4; M0, M4, M5, M6; Nucleus
Literature for components:
- Tamibarotene: PMID 11197214
- KIT: PMID 15625120
- FLT3: PMID 12468433, 16146838, 12951584
- RUNX1: PMID 10717473, 12529654
- CEBPA: PMID 19075268
- SPI1: PMID 12193465
- PER2: PMID 15985538
References:
- Rice KL et al. (2009) Comprehensive genomic screens identify a role for PLZF-RARalpha as a positive regulator of cell proliferation via direct regulation of c-MYC. Blood. PMID 19855079
- Mikesch JH et al. (2007) The emerging role of Wnt signaling in the pathogenesis of acute myeloid leukemia. Leukemia. PMID 17554387
- Koschmieder S et al. (2009) Dysregulation of the C/EBPalpha differentiation pathway in human cancer. J Clin Oncol. PMID 19075268
- Martelli AM et al. (2006) Phosphoinositide 3-kinase/Akt signaling pathway and its therapeutical implications for human acute myeloid leukemia. Leukemia. PMID 16642045
- Steffen B et al. (2005) The molecular pathogenesis of acute myeloid leukemia. Crit Rev Oncol Hematol. PMID 16236521
- Mueller BU et al. (2006) ATRA resolves the differentiation block in t(15;17) acute myeloid leukemia by restoring PU.1 expression. Blood. PMID 16352814
- Müller-Tidow C et al. (2004) Translocation products in acute myeloid leukemia activate the Wnt signaling pathway in hematopoietic cells. Mol Cell Biol. PMID 15024077
- Vangala RK et al. (2003) The myeloid master regulator transcription factor PU.1 is inactivated by AML1-ETO in t(8;21) myeloid leukemia. Blood. PMID 12393465
- Lennartsson J et al. (2005) Normal and oncogenic forms of the receptor tyrosine kinase kit. Stem Cells. PMID 15625120
- Mizuki M et al. (2003) Suppression of myeloid transcription factors and induction of STAT response genes by AML-specific Flt3 mutations. Blood. PMID 12468433
- Zhou C et al. (2021) GLI1 reduces drug sensitivity by regulating cell cycle through PI3K/AKT/GSK3/CDK pathway in acute myeloid leukemia. Cell Death Dis. PMID 33658491
- Heo SK et al. (2017) Targeting c-KIT (CD117) by dasatinib and radotinib promotes acute myeloid leukemia cell death. Sci Rep. PMID 29127384
- Scandura JM et al. (2002) Transcription factor fusions in acute leukemia: variations on a theme. Oncogene. PMID 12032780
- Fernandez S et al. (2019) Targeting Tyrosine Kinases in Acute Myeloid Leukemia: Why,Who and How? Int J Mol Sci. PMID 31336846
- . PMID 15985538
- Lorsbach RB et al. (2001) The role of the AML1 transcription factor in leukemogenesis. Int J Hematol. PMID 11721960
- Jing Y (2004) The PML-RARalpha fusion protein and targeted therapy for acute promyelocytic leukemia. Leuk Lymphoma. PMID 15160934
- Shinjo K et al. (2000) Good prognosis of patients with acute promyelocytic leukemia who achieved second complete remission (CR) with a new retinoid, Am80, after relapse from CR induced by all-trans-retinoic acid. Int J Hematol. PMID 11197214
- Alcalay M et al. (2001) Common themes in the pathogenesis of acute myeloid leukemia. Oncogene. PMID 11607818
- Stirewalt DL et al. (2003) The role of FLT3 in haematopoietic malignancies. Nat Rev Cancer. PMID 12951584
- KEGG Acute myeloid leukemia pathway https://www.genome.jp/pathway/hsa05221.
- Choudhary C et al. (2005) Signal transduction of oncogenic Flt3. Int J Hematol. PMID 16146838
- Müller C et al. (2000) The aberrant fusion proteins PML-RAR alpha and PLZF-RAR alpha contribute to the overexpression of cyclin A1 in acute promyelocytic leukemia. Blood. PMID 11090075
- Roumier C et al. (2003) New mechanisms of AML1 gene alteration in hematological malignancies. Leukemia. PMID 12529654
- Gómez AM et al. (2002) Increased exchange current but normal Ca2+ transport via Na+-Ca2+ exchange during cardiac hypertrophy after myocardial infarction. Circ Res. PMID 12193465
- Choudhary C et al. (2009) Mislocalized activation of oncogenic RTKs switches downstream signaling outcomes. Mol Cell. PMID 19854140
- Tenen DG (2003) Disruption of differentiation in human cancer: AML shows the way. Nat Rev Cancer. PMID 12563308
- Lutterbach B et al. (2000) Role of the transcription factor AML-1 in acute leukemia and hematopoietic differentiation. Gene. PMID 10717473